Phosphatidylglycerol biosynthesis in Thiohalobacter thiocyanaticus

Class: Phospholipid metabolism. Proteins placed by automatic annotation (unreviewed entries).

Sub-pathway: phosphatidylglycerol from CDP-diacylglycerol
Step 2 of 2: phosphatidylglycerophosphatase (EC 3.1.3.27). Genes: FOKN1_1189 (A0A1Z4VQI1), D6C00_03555 (A0A426QHD3)
  a 1,2-diacyl-sn-glycero-3-phospho-(1'-sn-glycero-3'-phosphate) + H2O = a 1,2-diacyl-sn-glycero-3-phospho-(1'-sn-glycerol) + phosphate [RHEA:33751]
